Regulon: LOC103342352 targets
Species: Prunus mume
Database: PlantRegMap
Method: promoter scan with the factor's binding motif, no further support

Genes with the motif in their promoter (304):
LOC103331617 LOC103342490 LOC103337225 LOC103333432 LOC103319401 LOC103344137 LOC103337835 LOC103336700 LOC103343007 LOC103341030 LOC107881990 LOC103331651 LOC103321650 LOC103329762 LOC107880482 LOC103335939 LOC103320221 LOC103329971 LOC103339887 LOC103333330 LOC103326747 LOC103341077 LOC103337201 LOC103335775 LOC103333648
LOC103338940 LOC103325846 LOC103326939 LOC103325825 LOC103335190 LOC103326863 LOC103322431 LOC103319183 LOC103339252 LOC103339567 LOC103330897 LOC103321396 LOC103343560 LOC103326227 LOC103328029 LOC103339151 LOC103320578 LOC103324731 LOC103319335 LOC103338942 LOC107880921 LOC103335914 LOC103337343 LOC103338485 LOC103335497
LOC107880686 LOC103334097 LOC103319030 LOC103322871 LOC103332454 LOC103340095 LOC103327726 LOC103332356 LOC103328679 LOC103322088 LOC103334009 LOC103344647 LOC103335001 LOC103331027 LOC103337052 LOC103340681 LOC103339481 LOC103334048 LOC103341173 LOC103338275 LOC103337516 LOC103341693 LOC103324435 LOC103327759 LOC103326457
LOC103327734 LOC103329538 LOC103333255 LOC103334646 LOC103335454 LOC103341231 LOC103333382 LOC103337176 LOC103338515 LOC103327031 LOC103342031 LOC103322524 LOC103339142 LOC103339538 LOC103336853 LOC103334343 LOC103335210 LOC103318536 LOC103321763 LOC103341436 LOC103328362 LOC103343256 LOC103336306 LOC103321230 LOC107880453
LOC103322945 LOC103336143 LOC103335021 LOC103322822 LOC103321424 LOC103330793 LOC103337263 LOC103339853 LOC103322549 LOC103325635 LOC103328833 LOC103320129 LOC103336795 LOC103319749 LOC103333585 LOC103330889 LOC103332412 LOC103330685 LOC103332578 LOC103324910 LOC103321105 LOC107880408 LOC103322028 LOC103325778 LOC103340008
LOC103335852 LOC103336818 LOC103331824 TRNAR-CCG LOC103335776 LOC103332386 LOC103321991 LOC103320220 LOC103323537 LOC103321200 LOC103338561 LOC103331070 LOC103329699 LOC103321051 LOC103340963 LOC103328024 LOC103336146 LOC103341588 LOC103321910 LOC103321375 LOC103339374 LOC103332353 LOC103339780 LOC103340782 LOC103337154
LOC103338560 LOC103332478 LOC103335911 LOC103339564 LOC103328637 LOC103334616 LOC103331028 LOC103327954 LOC103328835 LOC103340367 LOC103318578 LOC103340348 LOC103320609 LOC103344516 LOC103337954 LOC103322283 LOC103335494 LOC103320011 LOC103322938 LOC103321633 LOC103326434 LOC107880254 LOC103321522 LOC103338364 LOC103318657
LOC103321131 LOC103323595 LOC103324814 LOC103341776 LOC103330766 LOC103339107 LOC103324753 LOC103333036 LOC103341587 LOC103335531 LOC103319343 LOC103335837 LOC103332315 LOC103318968 LOC103337565 LOC103338010 LOC103329751 LOC103324475 LOC103331616 LOC103321845 LOC103341706 LOC103335788 LOC103340061 LOC103323571 LOC103339802
LOC103327013 LOC103339420 LOC103329117 LOC107880242 LOC103329019 LOC103326295 LOC103344699 LOC103319489 LOC103339684 LOC103334302 LOC103339791 LOC103321619 LOC103322171 LOC103329333 LOC103323793 LOC103320613 LOC103333730 LOC103323946 LOC103332523 LOC103320559 LOC103330973 LOC107881240 LOC103337686 LOC103330493 LOC103337855
LOC103340260 LOC103336173 LOC107880424 LOC103319595 LOC103321965 LOC103326848 LOC107882016 LOC103333724 LOC103326111 LOC103329607 LOC103326001 LOC103335357 LOC107880641 LOC103334737 LOC103328200 LOC103325464 LOC103344359 LOC103322316 LOC103319315 LOC103328247 LOC103326038 LOC103338791 LOC103338175 LOC103334085 LOC103330749
LOC103341571 LOC103338578 LOC103333913 LOC103322875 LOC103333879 LOC107881016 LOC103328076 LOC103339315 LOC103342536 LOC103338878 LOC103330658 LOC103328627 LOC103335422 LOC103320788 LOC103333334 LOC103329918 LOC103339473 LOC103339358 LOC103334290 LOC103329024 LOC103333236 LOC103321503 LOC103335900 LOC103328017 LOC103344392
LOC103329031 LOC103327564 LOC103333627 LOC103338851 LOC103341824 LOC103340645 LOC107881872 LOC103340503 LOC103333791 LOC103335547 LOC103333726 LOC103331942 LOC103340033 LOC103335653 LOC103331782 LOC103326547 LOC103322463 LOC103329624 LOC103326961 LOC103338134 LOC103342326 LOC103326771 LOC103319954 LOC103338156 LOC103322902
LOC103318546 LOC103320042 LOC103319770 LOC103340641
